Galactose metabolism in Clostridium intestinale URNW
Subsystem of EMBL GEMs Clostridium intestinale URNW, a genome-scale metabolic model of Clostridium intestinale URNW. It holds 6 reactions and 5 genes.
The model file names no subsystems; reactions are grouped by the subsystem or pathway that their identifiers have in BiGG, VMH, KEGG or MetaCyc, so a group may be only a fragment of its pathway.

- H2O + Lactose-6-phosphate -> D-Glucose + D-Galactose 6-phosphate in the cytosol. 6-phospho-beta-galactosidase, encoded by WP_021800703.1.
- D-Galactose 6-phosphate <-> D-Tagatose 6-phosphate in the cytosol. Galactose-6-phosphate isomerase, no gene assigned.
- Alpha-D-Galactose 1-phosphate + H+ + UTP <-> Diphosphate + UDPgalactose in the cytosol. Galactose 1 phosphate uridylyltransferase (EC 2.7.7.64), encoded by WP_021803102.1 or WP_021803104.1.
- H2O + Raffinose -> D-Galactose + Sucrose in the cytosol. Raffinose galactohydrolase (EC 3.2.1.22), encoded by WP_021803101.1.
- H2O + Tryptophanyl-beta-D-glucuronide -> D-Glucuronate + H+ + L-Tryptophan in the cytosol. Beta-glucuronidase (tryptophanyl), encoded by WP_021803335.1.
- L-Tryptophan + UDP-D-glucuronate <-> UDP + Tryptophanyl-beta-D-glucuronide in the cytosol. Glucuronosyltransferase (tryptophanyl), no gene assigned.